L-methionine biosynthesis via salvage pathway in Anaerospora hongkongensis

Class: Amino-acid biosynthesis. Proteins placed by automatic annotation (unreviewed entries).

Sub-pathway: L-methionine from S-methyl-5-thio-alpha-D-ribose 1-phosphate
Step 1 of 6: S-methyl-5-thioribose-1-phosphate isomerase (EC 5.3.1.23). Genes: mtnA (EV210_110191, A0A4R1PV51)
  5-(methylsulfanyl)-alpha-D-ribose 1-phosphate = 5-(methylsulfanyl)-D-ribulose 1-phosphate [RHEA:19989]
